A KEGG organism pathway
Organism: Siniperca chuatsi (mandarin fish) (Eukaryotes > Animals > Fishes > other Teleostei)
Derived from the reference map by orthology, which does not show that the pathway is active here.

Reaction sequence 1:
1. Choline => Choline phosphate. ATP + Choline <=> ADP + Choline phosphate (R01021, EC 2.7.1.32). Catalysed by choline/ethanolamine kinase: chkb (122874691), chka (122875327).
2. Choline phosphate => CDP-choline. CTP + Choline phosphate <=> Diphosphate + CDP-choline (R01890, EC 2.7.7.15). Catalysed by choline-phosphate cytidylyltransferase: 122866848, pcyt1aa (122886822), 122887926.
3. CDP-choline => Phosphatidylcholine. CDP-choline + 1,2-Diacyl-sn-glycerol <=> CMP + Phosphatidylcholine (R01321, EC 2.7.8.2). Catalysed by diacylglycerol cholinephosphotransferase: chpt1 (122871225); choline/ethanolamine phosphotransferase: cept1b (122864461).

Reaction sequence 2:
1. Phosphatidylethanolamine => Phosphatidyl-N-methylethanolamine. S-Adenosyl-L-methionine + Phosphatidylethanolamine <=> S-Adenosyl-L-homocysteine + Phosphatidyl-N-methylethanolamine (R02056, EC 2.1.1.17). Catalysed by phosphatidylethanolamine/phosphatidyl-N-methylethanolamine N-methyltransferase: pemt (122867848).
2. Phosphatidyl-N-methylethanolamine => Phosphatidyl-N-dimethylethanolamine. S-Adenosyl-L-methionine + Phosphatidyl-N-methylethanolamine <=> S-Adenosyl-L-homocysteine + Phosphatidyl-N-dimethylethanolamine (R03424, EC 2.1.1.71). Catalysed by phosphatidylethanolamine/phosphatidyl-N-methylethanolamine N-methyltransferase: pemt.
3. Phosphatidyl-N-dimethylethanolamine => Phosphatidylcholine. S-Adenosyl-L-methionine + Phosphatidyl-N-dimethylethanolamine <=> S-Adenosyl-L-homocysteine + Phosphatidylcholine (R01320, EC 2.1.1.71). Catalysed by phosphatidylethanolamine/phosphatidyl-N-methylethanolamine N-methyltransferase: pemt.

Reaction sequence 3:
1. Ethanolamine => Ethanolamine phosphate. ATP + Ethanolamine <=> ADP + Ethanolamine phosphate (R01468, EC 2.7.1.82). Catalysed by ethanolamine kinase: etnk2 (122862034), etnk1 (122871032), zgc:113516 (122874584); choline/ethanolamine kinase: chkb, chka.
2. Ethanolamine phosphate => CDP-ethanolamine. CTP + Ethanolamine phosphate <=> Diphosphate + CDP-ethanolamine (R02038, EC 2.7.7.14). Catalysed by ethanolamine-phosphate cytidylyltransferase: 122868900, pcyt2 (122873961).
3. CDP-ethanolamine => Phosphatidylethanolamine. CDP-ethanolamine + 1,2-Diacyl-sn-glycerol <=> CMP + Phosphatidylethanolamine (R02057, EC 2.7.8.1). Catalysed by ethanolaminephosphotransferase: selenoi (122862753); choline/ethanolamine phosphotransferase: cept1b.

Reaction sequence 4 (genes listed for only part of it):
1. Phosphatidate => CDP-diacylglycerol. CTP + Phosphatidate <=> Diphosphate + CDP-diacylglycerol (R01799, EC 2.7.7.41). Catalysed by phosphatidate cytidylyltransferase: cds1 (122876049), cds2 (122876357).
2. CDP-diacylglycerol => Phosphatidylserine. Reaction R01800. No gene is listed for this step.
3. Phosphatidylserine => Phosphatidylethanolamine. Phosphatidylserine <=> Phosphatidylethanolamine + CO2 (R02055, EC 4.1.1.65). Catalysed by phosphatidylserine decarboxylase: pisd (122865267).

Further reactions:
  Choline => Acetylcholine. Acetyl-CoA + Choline <=> CoA + Acetylcholine (R01023, EC 2.3.1.6). Catalysed by choline O-acetyltransferase: 122867343, chata (122884212).
  Acetylcholine => Choline. Acetylcholine + H2O <=> Choline + Acetate (R01026, EC 3.1.1.7). Catalysed by acetylcholinesterase: ache (122869983), 122871632.
  Choline phosphate => Choline. Choline phosphate + H2O <=> Choline + Orthophosphate (R06871, EC 3.1.3.75). Catalysed by phosphoethanolamine/phosphocholine phosphatase: 122867193, phospho1 (122868973).
  Phosphatidylcholine => Phosphatidate. Phosphatidylcholine + H2O <=> Phosphatidate + Choline (R01310, EC 3.1.4.4). Catalysed by phospholipase D1/2: pld1a (122861625), pld1b (122866421), pld2 (122888833); phospholipase D3/4: 122861343, pld3 (122879129), pld7 (122879844).
  Phosphatidate => 1,2-Diacyl-sn-glycerol. Phosphatidate + H2O <=> 1,2-Diacyl-sn-glycerol + Orthophosphate (R02239, EC 3.1.3.4). Catalysed by phospholipid phosphatase: plpp2a (122862106), plpp1a (122865560), ppap2d (122868654), 122873751, 122876914, plpp3 (122877157), plpp2b (122877338), 122887576; phosphatidate phosphatase LPIN: lpin1b (122862747), 122866917, 122868651, lpin1a (122875904), lpin2 (122887651); diacylglycerol diphosphate phosphatase / phosphatidate phosphatase: plpp5 (122875677), plpp4 (122884732).
  1,2-Diacyl-sn-glycerol => Phosphatidate. ATP + 1,2-Diacyl-sn-glycerol <=> ADP + Phosphatidate (R02240, EC 2.7.1.107). Catalysed by diacylglycerol kinase (ATP): dgkab (122867438), si:dkey-172j4.3 (122870391), dgki (122871587), 122872195, dgke (122872627), dgkzb (122874400), 122878607, 122880135, dgkb (122881884), dgkaa (122883657), dgkh (122885596), dgkg (122885599).
  Phosphatidylcholine => 1-Acyl-sn-glycero-3-phosphocholine. Phosphatidylcholine + H2O <=> 1-Acyl-sn-glycero-3-phosphocholine + Fatty acid (R01315, EC 3.1.1.4). Catalysed by secretory phospholipase A2: 122865926, 122865927, pla2g3 (122866099), pla2g10 (122869469), 122872315, pla2g12a (122873226), pla2g1b (122876036), 122876655, proca1 (122878434), pla2g12b (122884949); cytosolic phospholipase A2: 122869250, pla2g4ab (122877624), pla2g4f.1 (122884098); calcium-independent phospholipase A2: pla2g6 (122871804); HRAS-like suppressor 3: 122861939, plaat1l (122871812), 122880254.
  1-Acyl-sn-glycero-3-phosphocholine => Phosphatidylcholine. Acyl-CoA + 1-Acyl-sn-glycero-3-phosphocholine <=> CoA + Phosphatidylcholine (R01318, EC 2.3.1.23). Catalysed by lysophosphatidylcholine acyltransferase / lyso-PAF acetyltransferase: lpcat1 (122864384), lpcat2 (122877772), 122881558; lysophospholipid acyltransferase: lpcat4 (122869761); lysophospholipid acyltransferase 5: lpcat3 (122882047).
  Phosphatidylcholine => 2-Acyl-sn-glycero-3-phosphocholine. Phosphatidylcholine + H2O <=> 2-Acyl-sn-glycero-3-phosphocholine + Fatty acid (R01316, EC 3.1.1.32). Catalysed by HRAS-like suppressor 3: 122861939, plaat1l, 122880254.
  Phosphatidylcholine => 1-Acyl-sn-glycero-3-phosphocholine. Phosphatidylcholine + Sterol <=> 1-Acyl-sn-glycero-3-phosphocholine + Steryl ester (R02114, EC 2.3.1.43). Catalysed by lecithin-cholesterol acyltransferase: lcat (122875481).
  1-Acyl-sn-glycero-3-phosphocholine => sn-Glycero-3-phosphocholine. 1-Acyl-sn-glycero-3-phosphocholine + H2O <=> sn-Glycero-3-phosphocholine + Fatty acid (R02746, EC 3.1.1.5). Catalysed by lysophospholipase I: lypla1 (122866937); lysophospholipase III: pla2g15 (122875482); lysophospholipid hydrolase: pnpla7a (122865407), pnpla6 (122872383), pnpla7b (122876302).
  sn-Glycero-3-phosphocholine => sn-Glycerol 3-phosphate + Choline. sn-Glycero-3-phosphocholine + H2O <=> Choline + sn-Glycerol 3-phosphate (R01030, EC 3.1.4.2). Catalysed by glycerophosphocholine phosphodiesterase GPCPD1: gpcpd1 (122863595); glycerophosphocholine phosphodiesterase: gdpd5b (122878677).
  Glycerone phosphate => Acylglycerone phosphate. Acyl-CoA + Glycerone phosphate <=> CoA + Acylglycerone phosphate (R01013, EC 2.3.1.42). Catalysed by glyceronephosphate O-acyltransferase: gnpat2 (122862748), gnpat (122862962).
  1-Acyl-sn-glycerol 3-phosphate => Phosphatidate. Phosphatidate + CoA <=> 1-Acyl-sn-glycerol 3-phosphate + Acyl-CoA (R02241, EC 2.3.1.51). Catalysed by lysophosphatidate acyltransferase: agpat2 (122866134); lysocardiolipin and lysophospholipid acyltransferase: lclat1 (122862040); lysophospholipid acyltransferase 1/2: mboat2a (122861908), mboat2b (122862654), mboat1 (122881866); lysophosphatidic acid acyltransferase / lysophosphatidylinositol acyltransferase: agpat4 (122884673), agpat3 (122885436); lysophosphatidiate acyltransferase: agpat5 (122884431).
  sn-Glycerol 3-phosphate <=> Glycerone phosphate. sn-Glycerol 3-phosphate + FAD <=> Glycerone phosphate + FADH2 (R00848, EC 1.1.5.3). Catalysed by glycerol-3-phosphate dehydrogenase: gpd2 (122871799).
  sn-Glycerol 3-phosphate => 1-Acyl-sn-glycerol 3-phosphate. sn-Glycerol 3-phosphate + Acyl-CoA <=> 1-Acyl-sn-glycerol 3-phosphate + CoA (R00851, EC 2.3.1.15). Catalysed by glycerol-3-phosphate O-acyltransferase 1/2: gpam (122867330), gpat2 (122876118); glycerol-3-phosphate O-acyltransferase 3/4: 122865250, gpat3 (122865312), 122876168, agpat9l (122876291).
  CDP-glycerol => sn-Glycerol 3-phosphate. CDP-glycerol + H2O <=> CMP + sn-Glycerol 3-phosphate (R00855, EC 3.6.1.16). Catalysed by manganese-dependent ADP-ribose/CDP-alcohol diphosphatase: adprm (122867153).
  Phosphatidylcholine => Phosphatidylserine. Phosphatidylcholine + L-Serine <=> Phosphatidylserine + Choline (R07377). Catalysed by phosphatidylserine synthase 1: ptdss1b (122863904), ptdss1a (122881345).
  Phosphatidylserine => 2-Acyl-sn-glycero-3-phosphoserine. Phosphatidylserine + H2O <=> 2-Acyl-sn-glycero-3-phosphoserine + Fatty acid (R04034, EC 3.1.1.111, 3.1.1.32). Catalysed by phosphatidylserine sn-1 acylhydrolase: pla1a (122885276); HRAS-like suppressor 3: 122861939, plaat1l, 122880254.
  2-Acyl-sn-glycero-3-phosphocholine => sn-Glycero-3-phosphocholine. 2-Acyl-sn-glycero-3-phosphocholine + H2O <=> sn-Glycero-3-phosphocholine + Fatty acid (R02747, EC 3.1.1.5). Catalysed by lysophospholipase II: lypla2 (122864460); lysophospholipid hydrolase: pnpla7a, pnpla6, pnpla7b.
  Phosphatidylethanolamine => Phosphatidate. Phosphatidylethanolamine + H2O <=> Ethanolamine + Phosphatidate (R02051, EC 3.1.4.4). Catalysed by phospholipase D1/2: pld1a, pld1b, pld2; phospholipase D3/4: 122861343, pld3, pld7.
  Phosphatidylethanolamine => Ethanolamine phosphate + 1,2-Diacyl-sn-glycerol. Phosphatidylethanolamine + H2O <=> 1,2-Diacyl-sn-glycerol + Ethanolamine phosphate (R02052, EC 3.1.4.62). Catalysed by sphingomyelin synthase / ceramide phosphoethanolamine synthase / phosphatidylethanolamine phospholipase C: 122870189, sgms2a (122873453), sgms1a (122884083); ceramide phosphoethanolamine synthase / phosphatidylethanolamine phospholipase C: 122867707.
  Ethanolamine phosphate => Acetaldehyde. Ethanolamine phosphate + H2O <=> Acetaldehyde + Ammonia + Orthophosphate (R00748, EC 4.2.3.2). Catalysed by ethanolamine-phosphate phospho-lyase: etnppl (122869674).
  Ethanolamine phosphate => N-Methylethanolamine phosphate. S-Adenosyl-L-methionine + Ethanolamine phosphate <=> S-Adenosyl-L-homocysteine + N-Methylethanolamine phosphate (R02037, EC 2.1.1.103). Catalysed by phosphoethanolamine N-methyltransferase: pmt (122880275).
  N-Methylethanolamine phosphate => Phosphodimethylethanolamine. S-Adenosyl-L-methionine + N-Methylethanolamine phosphate <=> S-Adenosyl-L-homocysteine + Phosphodimethylethanolamine (R06868, EC 2.1.1.103). Catalysed by phosphoethanolamine N-methyltransferase: pmt.
  Phosphodimethylethanolamine => Choline phosphate. S-Adenosyl-L-methionine + Phosphodimethylethanolamine <=> S-Adenosyl-L-homocysteine + Choline phosphate (R06869, EC 2.1.1.103). Catalysed by phosphoethanolamine N-methyltransferase: pmt.
  Ethanolamine phosphate => Ethanolamine. Ethanolamine phosphate + H2O <=> Ethanolamine + Orthophosphate (R06870, EC 3.1.3.75). Catalysed by phosphoethanolamine/phosphocholine phosphatase: 122867193, phospho1.
  Phosphatidylethanolamine => 1-Acyl-sn-glycero-3-phosphoethanolamine. Phosphatidylethanolamine + H2O <=> 1-Acyl-sn-glycero-3-phosphoethanolamine + Fatty acid (R02053, EC 3.1.1.4). Catalysed by secretory phospholipase A2: 122865926, 122865927, pla2g3, pla2g10, 122872315, pla2g12a, pla2g1b, 122876655, proca1, pla2g12b; cytosolic phospholipase A2: 122869250, pla2g4ab, pla2g4f.1; calcium-independent phospholipase A2: pla2g6; HRAS-like suppressor 3: 122861939, plaat1l, 122880254.
  1-Acyl-sn-glycero-3-phosphoethanolamine => sn-Glycero-3-phosphoethanolamine. 1-Acyl-sn-glycero-3-phosphoethanolamine + H2O <=> Fatty acid + sn-Glycero-3-phosphoethanolamine (R03416, EC 3.1.1.5). Catalysed by lysophospholipase I: lypla1; lysophospholipid hydrolase: pnpla7a, pnpla6, pnpla7b.
  sn-Glycero-3-phosphoethanolamine => Ethanolamine + sn-Glycerol 3-phosphate. sn-Glycero-3-phosphoethanolamine + H2O <=> Ethanolamine + sn-Glycerol 3-phosphate (R01470, EC 3.1.4.2). Catalysed by glycerophosphocholine phosphodiesterase GPCPD1: gpcpd1; glycerophosphocholine phosphodiesterase: gdpd5b.
  1-Acyl-sn-glycero-3-phosphoethanolamine => Phosphatidylethanolamine. Phosphatidylethanolamine + CoA <=> 1-Acyl-sn-glycero-3-phosphoethanolamine + Acyl-CoA (R04480, EC 2.3.1.23). Catalysed by lysophospholipid acyltransferase: lpcat4; lysophospholipid acyltransferase 5: lpcat3; lysophospholipid acyltransferase 1/2: mboat2a, mboat2b, mboat1.
  Phosphatidylethanolamine => 2-Acyl-sn-glycero-3-phosphoethanolamine. Phosphatidylethanolamine + H2O <=> 2-Acyl-sn-glycero-3-phosphoethanolamine + Fatty acid (R02054, EC 3.1.1.32). Catalysed by HRAS-like suppressor 3: 122861939, plaat1l, 122880254.
  2-Acyl-sn-glycero-3-phosphoethanolamine => sn-Glycero-3-phosphoethanolamine. 2-Acyl-sn-glycero-3-phosphoethanolamine + H2O <=> Fatty acid + sn-Glycero-3-phosphoethanolamine (R03417, EC 3.1.1.5). Catalysed by lysophospholipase II: lypla2; lysophospholipid hydrolase: pnpla7a, pnpla6, pnpla7b.
  Phosphatidylethanolamine => Phosphatidylserine. Phosphatidylethanolamine + L-Serine <=> Phosphatidylserine + Ethanolamine (R07376, EC 2.7.8.29). Catalysed by phosphatidylserine synthase 2: ptdss2 (122874228).
  CDP-diacylglycerol => Phosphatidylglycerophosphate. CDP-diacylglycerol + sn-Glycerol 3-phosphate <=> CMP + Phosphatidylglycerophosphate (R01801, EC 2.7.8.5). Catalysed by CDP-diacylglycerol---glycerol-3-phosphate 3-phosphatidyltransferase: 122867272.
  CDP-diacylglycerol + Phosphatidylglycerol => Cardiolipin. Phosphatidylglycerol + CDP-diacylglycerol <=> Cardiolipin + CMP (R02030, EC 2.7.8.41). Catalysed by cardiolipin synthase (CMP-forming): crls1 (122884756).
  Monolysocardiolipin => Cardiolipin. Acyl-CoA + Monolysocardiolipin <=> CoA + Cardiolipin (R09037, EC 2.3.1.-). Catalysed by lysocardiolipin and lysophospholipid acyltransferase: lclat1.
  CDP-diacylglycerol => 1-Phosphatidyl-D-myo-inositol. CDP-diacylglycerol + myo-Inositol <=> CMP + 1-Phosphatidyl-D-myo-inositol (R01802, EC 2.7.8.11). Catalysed by CDP-diacylglycerol--inositol 3-phosphatidyltransferase: cdipt (122869037).
  1-Acylglycerophosphoinositol => 1-Phosphatidyl-D-myo-inositol. Acyl-CoA + 1-Acylglycerophosphoinositol <=> CoA + 1-Phosphatidyl-D-myo-inositol (R09034, EC 2.3.1.-). Catalysed by lysocardiolipin and lysophospholipid acyltransferase: lclat1; lysophospholipid acyltransferase 7: mboat7 (122881660); lysophosphatidic acid acyltransferase / lysophosphatidylinositol acyltransferase: agpat4, agpat3.
  1-Acyl-sn-glycero-3-phosphoserine => Phosphatidylserine. Acyl-CoA + 1-Acyl-sn-glycero-3-phosphoserine <=> CoA + Phosphatidylserine (R09035, EC 2.3.1.-). Catalysed by lysophospholipid acyltransferase: lpcat4; lysophospholipid acyltransferase 5: lpcat3; lysophospholipid acyltransferase 1/2: mboat2a, mboat2b, mboat1.
  1-Acyl-sn-glycero-3-phosphoglycerol => Phosphatidylglycerol. Acyl-CoA + 1-Acyl-sn-glycero-3-phosphoglycerol <=> CoA + Phosphatidylglycerol (R09036, EC 2.3.1.-). Catalysed by lysophosphatidylcholine acyltransferase / lyso-PAF acetyltransferase: lpcat1, lpcat2, 122881558; lysophospholipid acyltransferase: lpcat4; lysocardiolipin and lysophospholipid acyltransferase: lclat1; lysophosphatidylglycerol acyltransferase 1: lpgat1 (122863473).

Name of this pathway: Glycerophospholipid metabolism - Siniperca chuatsi (mandarin fish)
KEGG pathway schu00564
Class: Metabolism > Lipid metabolism

Modules complete in this genome:
  Phosphatidylcholine (PC) biosynthesis, choline => PC (M00090)
  Phosphatidylcholine (PC) biosynthesis, PE => PC (M00091)
  Phosphatidylethanolamine (PE) biosynthesis, ethanolamine => PE (M00092)
